Regulon: Lus10037738.g targets
Species: Linum usitatissimum
Database: PlantRegMap

Targets with a motif in a conserved element (61):
Lus10000459.g, Lus10000787.g, Lus10001785.g, Lus10002398.g, Lus10002548.g, Lus10004282.g, Lus10004955.g, Lus10005106.g, Lus10005652.g, Lus10005662.g, Lus10006612.g, Lus10007115.g, Lus10007523.g, Lus10007530.g, Lus10009072.g, Lus10009127.g, Lus10009280.g, Lus10009720.g, Lus10012686.g, Lus10013034.g, Lus10015034.g, Lus10015281.g, Lus10016127.g, Lus10016606.g, Lus10016847.g,
Lus10018364.g, Lus10018432.g, Lus10020824.g, Lus10020864.g, Lus10021146.g, Lus10021240.g, Lus10021438.g, Lus10021827.g, Lus10021996.g, Lus10022033.g, Lus10022034.g, Lus10022078.g, Lus10024386.g, Lus10025282.g, Lus10025404.g, Lus10025664.g, Lus10026001.g, Lus10026179.g, Lus10027449.g, Lus10027513.g, Lus10028516.g, Lus10028963.g, Lus10029127.g, Lus10032184.g, Lus10032544.g,
Lus10034568.g, Lus10037134.g, Lus10037399.g, Lus10037720.g, Lus10038116.g, Lus10039316.g, Lus10039364.g, Lus10041312.g, Lus10042535.g, Lus10042623.g, Lus10043364.g
